Organism: Setaria viridis
Source: MapMan bin assignment (PLAZA 5.0)

Ribokinase (1):
- LOC117857184 (ribokinase)

MapMan bin: Carbohydrate metabolism > ribose metabolism
Identifier: 3.8
Parent bin: Carbohydrate metabolism
Child terms with annotated genes: Carbohydrate metabolism > ribose metabolism > ribokinase (1)
